IMP biosynthesis via salvage pathway in Paenibacillus pinisoli

Class: Purine metabolism. Proteins placed by automatic annotation (unreviewed entries).

Sub-pathway: IMP from hypoxanthine
Step 1 of 1: hypoxanthine phosphoribosyltransferase (EC 2.4.2.8). Genes: hpt (D3P09_26285, A0A3A6PAJ3)
  GMP + diphosphate = guanine + 5-phospho-alpha-D-ribose 1-diphosphate [RHEA:25424]
  IMP + diphosphate = hypoxanthine + 5-phospho-alpha-D-ribose 1-diphosphate [RHEA:17973]
